A KEGG organism pathway
Organism: Oxynema aestuarii (Prokaryotes > Bacteria > Cyanobacteriota > Oxynema)
Derived from the reference map by orthology, which does not show that the pathway is active here.

Interactions and regulation (reference wiring, genes placed by orthology):
HCG48_03365 [iscS]/HCG48_10185 [iscS] activates HCG48_05830 [TST].
HCG48_05075 [moaD] binds moeB.
HCG48_05075 [moaD] activates HCG48_02745 [MOCS2B].
HCG48_03365 [iscS]/HCG48_10185 [iscS] activates moeB.

Genes:
HCG48_03365: cysteine desulfurase [K04487; EC 2.8.1.7]
HCG48_10185: IscS subfamily cysteine desulfurase [K04487; EC 2.8.1.7]
HCG48_05830: sulfurtransferase [K01011; EC 2.8.1.1, 2.8.1.2]
mnmA (HCG48_09140): tRNA 2-thiouridine(34) synthase MnmA [K00566; EC 2.8.1.13]
HCG48_02745: molybdenum cofactor biosynthesis protein MoaE [K03635; EC 2.8.1.12]
moaA (HCG48_12215): GTP 3',8-cyclase MoaA [K03639; EC 4.1.99.22]
HCG48_05075: MoaD/ThiS family protein [K03636]
moeB (HCG48_07885): molybdopterin-synthase adenylyltransferase MoeB [K21147; EC 2.7.7.80, 2.7.7.-, 2.8.1.11, 2.8.1.-]
moaC (HCG48_16575): cyclic pyranopterin monophosphate synthase MoaC [K03637; EC 4.6.1.17]
HCG48_03550: MogA/MoaB family molybdenum cofactor biosynthesis protein [K03638; EC 2.7.7.75]
thiS (HCG48_04580): thiamine biosynthesis protein ThiS [K03154]

The pathway described above: Sulfur relay system - Oxynema aestuarii
KEGG pathway oxy04122
Class: Genetic Information Processing > Folding, sorting and degradation

Ubiquitin and ubiquitin-like proteins (Ubls) are signalling messengers that control many cellular functions, such as cell proliferation, apoptosis, and DNA repair. It is suggested that Ub-protein modification evolved from prokaryotic sulfurtransfer systems. Molybdenum cofactor (Moco) and thiamin are sulfur-containing cofactors whose biosynthesis includes a key sulfur transfer step that uses unique sulfur carrier proteins, MoaD and ThiS. Ubiquitin, MoaD, and ThiS are all structurally related proteins whose C-termini are activated through adenylation by homologous E1-like enzymes. s2T biosynthesis may share similar chemistry with Moco and thiamin synthesis. In Saccharomyces cerevisiae, Urm1 and Uba4 function as part of a ubl protein conjugation system, though they have sequence homology to bacterial sulfur-transfer enzymes and the ability to function in sulfur transfer.
